Organism: Allonocardiopsis opalescens. Proteins placed by automatic annotation (unreviewed entries).

Sub-pathway: glycine from L-serine
Step 1 of 1: glycine hydroxymethyltransferase (EC 2.1.2.1). Genes: glyA (CLV72_109344, A0A2T0PW33), glyA (CLV72_1011248, A0A2T0QFG1)
  (6R)-5,10-methylene-5,6,7,8-tetrahydrofolate + glycine + H2O = (6S)-5,6,7,8-tetrahydrofolate + L-serine [RHEA:15481]

Pathway: glycine biosynthesis (amino-acid biosynthesis) in Allonocardiopsis opalescens.
